Organism: Mus musculus (translated from human by orthology)

Regulation collected from pathway and interaction resources:
Fyn (Tyrosine-protein kinase Fyn) activates [this gene product] [BioGRID, InnateDB, PhosphoSite, REACH, RLIMS-P, SIGNOR, Sparser, iPTMnet; PMID 23055554, 24627473, 26354436, 29263263, 25599080, 30687247]
C3 (Complement C3) acts on [this gene product] [Baccin2019, CellTalkDB, Fantom5, STRING, iTALK; PMID 32196115]
Myc (Myc proto-oncogene protein) inhibits [this gene product] [SPIKE; PMID 17093053]
Ctnnb1 (Catenin beta-1) induces transcription of [this gene product] [TFactS; PMID 12782598]
Foxp3 (Forkhead box protein P3) regulates transcription of [this gene product] [HTRIdb; PMID 20554955]
Klf4 (Krueppel-like factor 4) represses transcription of [this gene product] [ExTRI, NTNU.Curated, TRRUST, DoRothEA confidence D; PMID 21531817]
Sin3a (Paired amphipathic helix protein Sin3a) induces transcription of [this gene product] [GOA; PMID 22783022]
Sp1 induces transcription of [this gene product] [ExTRI, NTNU.Curated; PMID 12192045]
Stat1 induces transcription of [this gene product] [ARACNe-GTEx, DoRothEA-A, ENCODE-proximal, ORegAnno, PAZAR, DoRothEA confidence A; PMID 2492664]
Phosphorylation at Tyr20 by Fyn [PhosphoSite, REACH, RLIMS-P, SIGNOR, Sparser; PMID 24627473, 25599080, 30687247]
Phosphorylation at Tyr27 by Fyn [PhosphoSite]
Binding partners, no direction known: Abhd16a [HPRD, SPIKE; PMID 14667819, 16189514]; Cd19 [NetPath, Wang; PMID 9597125]; Glp1r [HINT, Lit-BM-17; PMID 23864651, 26272612]; [this gene product] [HPRD, NetPath; PMID 14667819, 9597125]; Nampt [Lit-BM-17, SPIKE; PMID 18486613]; Ptcd3 [HPRD, SPIKE; PMID 16169070, 17145710]; Retreg3 [HINT, HuRI, IntAct; PMID 33961781, 32296183]

Target: Ifitm3
Identifier: Q9CQW9
Protein name: Interferon-induced transmembrane protein 3